MapMan bin: RNA processing > pre-mRNA splicing > spliceosome-associated non-snRNP MOS4-associated complex (MAC) > associated components > component SYF2
Species: Durio zibethinus
Database: MapMan bin assignment (PLAZA 5.0)
Identifier: 16.2.5.2.7
Parent bin: RNA processing > pre-mRNA splicing > spliceosome-associated non-snRNP MOS4-associated complex (MAC) > associated components

Genes assigned to this bin (2):
- Duzib132G0031
- Duzib052G0155
